UMP biosynthesis via salvage pathway in Hydatigera taeniaeformis

Class: Pyrimidine metabolism. Proteins placed by automatic annotation (unreviewed entries).

Sub-pathway: UMP from uridine
Step 1 of 1: uridine/cytidine kinase (EC 2.7.1.48). Genes: TTAC_LOCUS9032 (A0A0R3X6C0)
  uridine + ATP = UMP + ADP + H(+) [RHEA:16825]
  cytidine + ATP = CMP + ADP + H(+) [RHEA:24674]
Step 1 of 1: uridine/cytidine kinase (EC 2.7.1.48). Genes: TTAC_LOCUS747 (A0A0R3WJA7)
  cytidine + ATP = CMP + ADP + H(+) [RHEA:24674]
  uridine + ATP = UMP + ADP + H(+) [RHEA:16825]
